Glutathione biosynthesis in Zosterops borbonicus

Class: Sulfur metabolism. Proteins placed by automatic annotation (unreviewed entries).

Sub-pathway: glutathione from L-cysteine and L-glutamate
Step 1 of 2: glutamate--cysteine ligase (EC 6.3.2.2). Genes: HGM15179_016266 (A0A8K1LED8)
  L-cysteine + L-glutamate + ATP = gamma-L-glutamyl-L-cysteine + ADP + phosphate + H(+) [RHEA:13285]
Step 2 of 2: glutathione synthase (EC 6.3.2.3). Genes: HGM15179_007493 (A0A8K1LME7)
  gamma-L-glutamyl-L-cysteine + glycine + ATP = glutathione + ADP + phosphate + H(+) [RHEA:13557]
  gamma-L-glutamyl-(2S)-2-aminobutanoate + glycine + ATP = ophthalmate + ADP + phosphate + H(+) [RHEA:72075]

Not placed at a step:
Other members. Genes: HGM15179_005339 (A0A8K1GPM6)
